Pathway: Fatty acid biosynthesis - Pleionea litopenaei
KEGG pathway plei00061
Organism: Pleionea litopenaei (Prokaryotes > Bacteria > other Gammaproteobacteria > Pleionea)
The steps and any description are KEGG's general ones. This genome's genes are matched to them by orthology.
Class: Metabolism > Lipid metabolism

## Fatty acid biosynthesis, elongation (module M00083, complete in this genome)
Step 1: Acetyl-[acyl-carrier protein] + Malonyl-[acyl-carrier protein] => Acetoacetyl-[acp]. Acetyl-[acyl-carrier protein] + Malonyl-[acyl-carrier protein] <=> Acetoacetyl-[acp] + CO2 + Acyl-carrier protein (R04355, EC 2.3.1.179, 2.3.1.41). Catalysed by 3-oxoacyl-[acyl-carrier-protein] synthase I: fabB (Q9312_00795); 3-oxoacyl-[acyl-carrier-protein] synthase II: fabF (Q9312_02070), fabF (Q9312_05160).
Step 2: Acetoacetyl-[acp] <=> (3R)-3-Hydroxybutanoyl-[acyl-carrier protein]. (3R)-3-Hydroxybutanoyl-[acyl-carrier protein] + NADP+ <=> Acetoacetyl-[acp] + NADPH + H+ (R04533, EC 1.1.1.100). Catalysed by 3-oxoacyl-[acyl-carrier protein] reductase: fabG (Q9312_02060), Q9312_05385, Q9312_09555.
Step 3: (3R)-3-Hydroxybutanoyl-[acyl-carrier protein] <=> But-2-enoyl-[acyl-carrier protein]. (3R)-3-Hydroxybutanoyl-[acyl-carrier protein] <=> But-2-enoyl-[acyl-carrier protein] + H2O (R04428, EC 4.2.1.59). Catalysed by 3-hydroxyacyl-[acyl-carrier protein] dehydratase / trans-2-decenoyl-[acyl-carrier protein] isomerase: fabA (Q9312_00790); 3-hydroxyacyl-[acyl-carrier-protein] dehydratase: fabZ (Q9312_17275).
Step 4: But-2-enoyl-[acyl-carrier protein] <=> Butyryl-[acp]. Butyryl-[acp] + NAD+ <=> But-2-enoyl-[acyl-carrier protein] + NADH + H+ (R04429, EC 1.3.1.9). Catalysed by enoyl-[acyl-carrier protein] reductase / trans-2-enoyl-CoA reductase (NAD+): Q9312_06550.
Step 5: Butyryl-[acp] + Malonyl-[acyl-carrier protein] => 3-Oxohexanoyl-[acp]. Butyryl-[acp] + Malonyl-[acyl-carrier protein] <=> 3-Oxohexanoyl-[acp] + CO2 + Acyl-carrier protein (R04952, EC 2.3.1.179, 2.3.1.41). Catalysed by 3-oxoacyl-[acyl-carrier-protein] synthase I: fabB; 3-oxoacyl-[acyl-carrier-protein] synthase II: fabF.
Step 6: 3-Oxohexanoyl-[acp] <=> (3R)-3-Hydroxyhexanoyl-[acyl-carrier protein]. (3R)-3-Hydroxyhexanoyl-[acyl-carrier protein] + NADP+ <=> 3-Oxohexanoyl-[acp] + NADPH + H+ (R04953, EC 1.1.1.100). Catalysed by 3-oxoacyl-[acyl-carrier protein] reductase: fabG, Q9312_05385, Q9312_09555.
Step 7: (3R)-3-Hydroxyhexanoyl-[acyl-carrier protein] <=> trans-Hex-2-enoyl-[acp]. (3R)-3-Hydroxyhexanoyl-[acyl-carrier protein] <=> trans-Hex-2-enoyl-[acp] + H2O (R04954, EC 4.2.1.59). Catalysed by 3-hydroxyacyl-[acyl-carrier protein] dehydratase / trans-2-decenoyl-[acyl-carrier protein] isomerase: fabA; 3-hydroxyacyl-[acyl-carrier-protein] dehydratase: fabZ.
Step 8: trans-Hex-2-enoyl-[acp] <=> Hexanoyl-[acp]. Hexanoyl-[acp] + NAD+ <=> trans-Hex-2-enoyl-[acp] + NADH + H+ (R04955, EC 1.3.1.9). Catalysed by enoyl-[acyl-carrier protein] reductase / trans-2-enoyl-CoA reductase (NAD+): Q9312_06550.
Step 9: Hexanoyl-[acp] + Malonyl-[acyl-carrier protein] => 3-Oxooctanoyl-[acp]. Hexanoyl-[acp] + Malonyl-[acyl-carrier protein] <=> 3-Oxooctanoyl-[acp] + CO2 + Acyl-carrier protein (R04957, EC 2.3.1.179, 2.3.1.41). Catalysed by 3-oxoacyl-[acyl-carrier-protein] synthase I: fabB; 3-oxoacyl-[acyl-carrier-protein] synthase II: fabF.
Step 10: 3-Oxooctanoyl-[acp] <=> (3R)-3-Hydroxyoctanoyl-[acyl-carrier protein]. (3R)-3-Hydroxyoctanoyl-[acyl-carrier protein] + NADP+ <=> 3-Oxooctanoyl-[acp] + NADPH + H+ (R04536, EC 1.1.1.100). Catalysed by 3-oxoacyl-[acyl-carrier protein] reductase: fabG, Q9312_05385, Q9312_09555.
Step 11: (3R)-3-Hydroxyoctanoyl-[acyl-carrier protein] <=> trans-Oct-2-enoyl-[acp]. (3R)-3-Hydroxyoctanoyl-[acyl-carrier protein] <=> trans-Oct-2-enoyl-[acp] + H2O (R04537, EC 4.2.1.59). Catalysed by 3-hydroxyacyl-[acyl-carrier protein] dehydratase / trans-2-decenoyl-[acyl-carrier protein] isomerase: fabA; 3-hydroxyacyl-[acyl-carrier-protein] dehydratase: fabZ.
Step 12: trans-Oct-2-enoyl-[acp] <=> Octanoyl-[acp]. Octanoyl-[acp] + NAD+ <=> trans-Oct-2-enoyl-[acp] + NADH + H+ (R04958, EC 1.3.1.9). Catalysed by enoyl-[acyl-carrier protein] reductase / trans-2-enoyl-CoA reductase (NAD+): Q9312_06550.
Step 13: Octanoyl-[acp] + Malonyl-[acyl-carrier protein] => 3-Oxodecanoyl-[acp]. Octanoyl-[acp] + Malonyl-[acyl-carrier protein] <=> 3-Oxodecanoyl-[acp] + CO2 + Acyl-carrier protein (R04960, EC 2.3.1.179, 2.3.1.41). Catalysed by 3-oxoacyl-[acyl-carrier-protein] synthase I: fabB; 3-oxoacyl-[acyl-carrier-protein] synthase II: fabF.
Step 14: 3-Oxodecanoyl-[acp] <=> (3R)-3-Hydroxydecanoyl-[acyl-carrier protein]. (3R)-3-Hydroxydecanoyl-[acyl-carrier protein] + NADP+ <=> 3-Oxodecanoyl-[acp] + NADPH (R04534, EC 1.1.1.100). Catalysed by 3-oxoacyl-[acyl-carrier protein] reductase: fabG, Q9312_05385, Q9312_09555.
Step 15: (3R)-3-Hydroxydecanoyl-[acyl-carrier protein] <=> trans-Dec-2-enoyl-[acp]. (3R)-3-Hydroxydecanoyl-[acyl-carrier protein] <=> trans-Dec-2-enoyl-[acp] + H2O (R04535, EC 4.2.1.59). Catalysed by 3-hydroxyacyl-[acyl-carrier protein] dehydratase / trans-2-decenoyl-[acyl-carrier protein] isomerase: fabA; 3-hydroxyacyl-[acyl-carrier-protein] dehydratase: fabZ.
Step 16: trans-Dec-2-enoyl-[acp] <=> Decanoyl-[acp]. Decanoyl-[acp] + NAD+ <=> trans-Dec-2-enoyl-[acp] + NADH + H+ (R04961, EC 1.3.1.9). Catalysed by enoyl-[acyl-carrier protein] reductase / trans-2-enoyl-CoA reductase (NAD+): Q9312_06550.
Step 17: Decanoyl-[acp] + Malonyl-[acyl-carrier protein] => 3-Oxododecanoyl-[acp]. Decanoyl-[acp] + Malonyl-[acyl-carrier protein] <=> 3-Oxododecanoyl-[acp] + CO2 + Acyl-carrier protein (R04963, EC 2.3.1.179, 2.3.1.41). Catalysed by 3-oxoacyl-[acyl-carrier-protein] synthase I: fabB; 3-oxoacyl-[acyl-carrier-protein] synthase II: fabF.
Step 18: 3-Oxododecanoyl-[acp] <=> (3R)-3-Hydroxydodecanoyl-[acyl-carrier protein]. (3R)-3-Hydroxydodecanoyl-[acyl-carrier protein] + NADP+ <=> 3-Oxododecanoyl-[acp] + NADPH + H+ (R04964, EC 1.1.1.100). Catalysed by 3-oxoacyl-[acyl-carrier protein] reductase: fabG, Q9312_05385, Q9312_09555.
Step 19: (3R)-3-Hydroxydodecanoyl-[acyl-carrier protein] <=> trans-Dodec-2-enoyl-[acp]. (3R)-3-Hydroxydodecanoyl-[acyl-carrier protein] <=> trans-Dodec-2-enoyl-[acp] + H2O (R04965, EC 4.2.1.59). Catalysed by 3-hydroxyacyl-[acyl-carrier protein] dehydratase / trans-2-decenoyl-[acyl-carrier protein] isomerase: fabA; 3-hydroxyacyl-[acyl-carrier-protein] dehydratase: fabZ.
Step 20: trans-Dodec-2-enoyl-[acp] <=> Dodecanoyl-[acyl-carrier protein]. Dodecanoyl-[acyl-carrier protein] + NAD+ <=> trans-Dodec-2-enoyl-[acp] + NADH + H+ (R04724, EC 1.3.1.9). Catalysed by enoyl-[acyl-carrier protein] reductase / trans-2-enoyl-CoA reductase (NAD+): Q9312_06550.
Step 21: Dodecanoyl-[acyl-carrier protein] + Malonyl-[acyl-carrier protein] => 3-Oxotetradecanoyl-[acp]. Dodecanoyl-[acyl-carrier protein] + Malonyl-[acyl-carrier protein] <=> 3-Oxotetradecanoyl-[acp] + CO2 + Acyl-carrier protein (R04726, EC 2.3.1.179, 2.3.1.41). Catalysed by 3-oxoacyl-[acyl-carrier-protein] synthase I: fabB; 3-oxoacyl-[acyl-carrier-protein] synthase II: fabF.
Step 22: 3-Oxotetradecanoyl-[acp] <=> (3R)-3-Hydroxytetradecanoyl-[acyl-carrier protein]. (3R)-3-Hydroxytetradecanoyl-[acyl-carrier protein] + NADP+ <=> 3-Oxotetradecanoyl-[acp] + NADPH + H+ (R04566, EC 1.1.1.100). Catalysed by 3-oxoacyl-[acyl-carrier protein] reductase: fabG, Q9312_05385, Q9312_09555.
Step 23: (3R)-3-Hydroxytetradecanoyl-[acyl-carrier protein] <=> trans-Tetradec-2-enoyl-[acp]. (3R)-3-Hydroxytetradecanoyl-[acyl-carrier protein] <=> trans-Tetradec-2-enoyl-[acp] + H2O (R04568, EC 4.2.1.59). Catalysed by 3-hydroxyacyl-[acyl-carrier protein] dehydratase / trans-2-decenoyl-[acyl-carrier protein] isomerase: fabA; 3-hydroxyacyl-[acyl-carrier-protein] dehydratase: fabZ.
Step 24: trans-Tetradec-2-enoyl-[acp] <=> Tetradecanoyl-[acp]. Tetradecanoyl-[acp] + NAD+ <=> trans-Tetradec-2-enoyl-[acp] + NADH + H+ (R04966, EC 1.3.1.9). Catalysed by enoyl-[acyl-carrier protein] reductase / trans-2-enoyl-CoA reductase (NAD+): Q9312_06550.
Step 25: Tetradecanoyl-[acp] + Malonyl-[acyl-carrier protein] => 3-Oxohexadecanoyl-[acp]. Tetradecanoyl-[acp] + Malonyl-[acyl-carrier protein] <=> 3-Oxohexadecanoyl-[acp] + CO2 + Acyl-carrier protein (R04968, EC 2.3.1.179, 2.3.1.41). Catalysed by 3-oxoacyl-[acyl-carrier-protein] synthase I: fabB; 3-oxoacyl-[acyl-carrier-protein] synthase II: fabF.
Step 26: 3-Oxohexadecanoyl-[acp] <=> (3R)-3-Hydroxypalmitoyl-[acyl-carrier protein]. (3R)-3-Hydroxypalmitoyl-[acyl-carrier protein] + NADP+ <=> 3-Oxohexadecanoyl-[acp] + NADPH + H+ (R04543, EC 1.1.1.100). Catalysed by 3-oxoacyl-[acyl-carrier protein] reductase: fabG, Q9312_05385, Q9312_09555.
Step 27: (3R)-3-Hydroxypalmitoyl-[acyl-carrier protein] <=> trans-Hexadec-2-enoyl-[acp]. (3R)-3-Hydroxypalmitoyl-[acyl-carrier protein] <=> trans-Hexadec-2-enoyl-[acp] + H2O (R04544, EC 4.2.1.59). Catalysed by 3-hydroxyacyl-[acyl-carrier protein] dehydratase / trans-2-decenoyl-[acyl-carrier protein] isomerase: fabA; 3-hydroxyacyl-[acyl-carrier-protein] dehydratase: fabZ.
Step 28: trans-Hexadec-2-enoyl-[acp] <=> Hexadecanoyl-[acp]. Hexadecanoyl-[acp] + NAD+ <=> trans-Hexadec-2-enoyl-[acp] + NADH + H+ (R04969, EC 1.3.1.9). Catalysed by enoyl-[acyl-carrier protein] reductase / trans-2-enoyl-CoA reductase (NAD+): Q9312_06550.

## Fatty acid biosynthesis, initiation (module M00082, complete in this genome)
Step 1: Acetyl-CoA <=> Malonyl-CoA. ATP + Acetyl-CoA + HCO3- <=> ADP + Orthophosphate + Malonyl-CoA (R00742, EC 6.4.1.2). Catalysed by acetyl-CoA carboxylase, biotin carboxylase subunit: accC (Q9312_13760); acetyl-CoA carboxylase carboxyl transferase subunit alpha: accA (Q9312_16775); acetyl-CoA carboxylase carboxyl transferase subunit beta: accD (Q9312_01975); acetyl-CoA carboxylase biotin carboxyl carrier protein: accB (Q9312_13765).
Step 2: Malonyl-CoA => Malonyl-[acyl-carrier protein]. Malonyl-CoA + Acyl-carrier protein <=> CoA + Malonyl-[acyl-carrier protein] (R01626, EC 2.3.1.39). Catalysed by [acyl-carrier-protein] S-malonyltransferase: fabD (Q9312_02055).
Step 3: From the substrate of step 1: Acetyl-CoA => Acetyl-[acyl-carrier protein]. Reaction R01624. No gene is listed for this step.
Step 4: Acetyl-[acyl-carrier protein] + Malonyl-[acyl-carrier protein] => Acetoacetyl-[acp]. Reaction R04355 (fabB, fabF), as in step 1 of module M00083.
- Alternative to steps 3-4: Acetyl-CoA + Malonyl-[acyl-carrier protein] => Acetoacetyl-[acp]. Acetyl-CoA + Malonyl-[acyl-carrier protein] <=> Acetoacetyl-[acp] + CoA + CO2 (R10707, EC 2.3.1.180). Catalysed by 3-oxoacyl-[acyl-carrier-protein] synthase III: Q9312_00195, Q9312_02050, Q9312_05650.

## Further reactions
- Hexadecanoic acid => Palmitoyl-CoA. ATP + Hexadecanoic acid + CoA <=> AMP + Palmitoyl-CoA + Diphosphate (R01280, EC 6.2.1.3). Catalysed by long-chain-fatty-acid---CoA ligase: fadD (Q9312_02320).
- Acyl-[acyl-carrier protein] + Malonyl-[acyl-carrier protein] => 3-Oxoacyl-[acyl-carrier protein]. Acyl-[acyl-carrier protein] + Malonyl-[acyl-carrier protein] <=> 3-Oxoacyl-[acyl-carrier protein] + CO2 + Acyl-carrier protein (R02768, EC 2.3.1.179, 2.3.1.41). Catalysed by 3-oxoacyl-[acyl-carrier-protein] synthase I: fabB; 3-oxoacyl-[acyl-carrier-protein] synthase II: fabF.
- 3-Oxoacyl-[acyl-carrier protein] <=> (3R)-3-Hydroxyacyl-[acyl-carrier protein]. (3R)-3-Hydroxyacyl-[acyl-carrier protein] + NADP+ <=> 3-Oxoacyl-[acyl-carrier protein] + NADPH + H+ (R02767, EC 1.1.1.100). Catalysed by 3-oxoacyl-[acyl-carrier protein] reductase: fabG, Q9312_05385, Q9312_09555.
- (3R)-3-Hydroxyacyl-[acyl-carrier protein] <=> trans-2,3-Dehydroacyl-[acyl-carrier protein]. (3R)-3-Hydroxyacyl-[acyl-carrier protein] <=> trans-2,3-Dehydroacyl-[acyl-carrier protein] + H2O (R10208, EC 4.2.1.59). Catalysed by 3-hydroxyacyl-[acyl-carrier protein] dehydratase / trans-2-decenoyl-[acyl-carrier protein] isomerase: fabA; 3-hydroxyacyl-[acyl-carrier-protein] dehydratase: fabZ.
- trans-2,3-Dehydroacyl-[acyl-carrier protein] <=> Acyl-[acyl-carrier protein]. Acyl-[acyl-carrier protein] + NAD+ <=> trans-2,3-Dehydroacyl-[acyl-carrier protein] + NADH + H+ (R01403, EC 1.3.1.9). Catalysed by enoyl-[acyl-carrier protein] reductase / trans-2-enoyl-CoA reductase (NAD+): Q9312_06550.
- Hexadecanoyl-[acp] + Malonyl-[acyl-carrier protein] => 3-Oxostearoyl-[acp]. Hexadecanoyl-[acp] + Malonyl-[acyl-carrier protein] <=> 3-Oxostearoyl-[acp] + Acyl-carrier protein + CO2 (R07762, EC 2.3.1.179, 2.3.1.41). Catalysed by 3-oxoacyl-[acyl-carrier-protein] synthase I: fabB; 3-oxoacyl-[acyl-carrier-protein] synthase II: fabF.
- 3-Oxostearoyl-[acp] <=> (3R)-3-Hydroxyoctadecanoyl-[acyl-carrier protein]. 3-Oxostearoyl-[acp] + NADPH + H+ <=> (3R)-3-Hydroxyoctadecanoyl-[acyl-carrier protein] + NADP+ (R07763, EC 1.1.1.100). Catalysed by 3-oxoacyl-[acyl-carrier protein] reductase: fabG, Q9312_05385, Q9312_09555.
- (3R)-3-Hydroxyoctadecanoyl-[acyl-carrier protein] <=> (2E)-Octadecenoyl-[acp]. (3R)-3-Hydroxyoctadecanoyl-[acyl-carrier protein] <=> (2E)-Octadecenoyl-[acp] + H2O (R07764, EC 2.3.1.-, 4.2.1.-). Catalysed by 3-hydroxyacyl-[acyl-carrier-protein] dehydratase: fabZ.
- trans-Dec-2-enoyl-[acp] <=> cis-Dec-3-enoyl-[acp] (R07639, EC 5.3.3.14). Catalysed by 3-hydroxyacyl-[acyl-carrier protein] dehydratase / trans-2-decenoyl-[acyl-carrier protein] isomerase: fabA.
- Long-chain fatty acid => Long-chain acyl-CoA. ATP + Long-chain fatty acid + CoA <=> AMP + Diphosphate + Long-chain acyl-CoA (R00390, EC 6.2.1.3). Catalysed by long-chain-fatty-acid---CoA ligase: fadD.

## Other genes on the map
- acpP (Q9312_02065): acyl carrier protein [K02078]

## Modules complete in this genome
- beta-Oxidation, acyl-CoA synthesis (M00086)
- Fatty acid biosynthesis, initiation (M00082)
- Fatty acid biosynthesis, elongation (M00083)
